XMP biosynthesis via de novo pathway in Solitalea koreensis

Class: Purine metabolism. Proteins placed by automatic annotation (unreviewed entries).

Sub-pathway: XMP from IMP
Step 1 of 1: IMP dehydrogenase (EC 1.1.1.205). Genes: guaB (SAMN06265350_10947, A0A521DZY0)
  IMP + NAD(+) + H2O = XMP + NADH + H(+) [RHEA:11708]
